Pathway: Aminoacyl-tRNA biosynthesis - Kosakonia cowanii
KEGG pathway kco00970
Organism: Kosakonia cowanii (Prokaryotes > Bacteria > Enterobacteria > Kosakonia)
Projected from a reference pathway through KEGG orthologs, so not all of it need apply to this organism.
Class: Genetic Information Processing > Translation

## Reactions
L-Tyrosine => L-Tyrosyl-tRNA(Tyr). ATP + L-Tyrosine + tRNA(Tyr) <=> AMP + Diphosphate + L-Tyrosyl-tRNA(Tyr) (R02918, EC 6.1.1.1). Catalysed by tyrosyl-tRNA synthetase: BWI95_15495.
L-Alanine => L-Alanyl-tRNA. ATP + L-Alanine + tRNA(Ala) <=> AMP + Diphosphate + L-Alanyl-tRNA (R03038, EC 6.1.1.7). Catalysed by alanyl-tRNA synthetase: BWI95_02090, BWI95_05125.
L-Arginine => L-Arginyl-tRNA(Arg). ATP + L-Arginine + tRNA(Arg) <=> AMP + Diphosphate + L-Arginyl-tRNA(Arg) (R03646, EC 6.1.1.19). Catalysed by arginyl-tRNA synthetase: BWI95_19180.
L-Asparagine => L-Asparaginyl-tRNA(Asn). ATP + L-Asparagine + tRNA(Asn) <=> AMP + Diphosphate + L-Asparaginyl-tRNA(Asn) (R03648, EC 6.1.1.22). Catalysed by asparaginyl-tRNA synthetase: BWI95_13530.
L-Cysteine => L-Cysteinyl-tRNA(Cys). ATP + L-Cysteine + tRNA(Cys) <=> AMP + Diphosphate + L-Cysteinyl-tRNA(Cys) (R03650, EC 6.1.1.16). Catalysed by cysteinyl-tRNA synthetase: BWI95_11575.
L-Glutamine => Glutaminyl-tRNA. ATP + L-Glutamine + tRNA(Gln) <=> AMP + Diphosphate + Glutaminyl-tRNA (R03652, EC 6.1.1.18). Catalysed by glutaminyl-tRNA synthetase: BWI95_12255.
Glycine => Glycyl-tRNA(Gly). ATP + Glycine + tRNA(Gly) <=> AMP + Diphosphate + Glycyl-tRNA(Gly) (R03654, EC 6.1.1.14). Catalysed by glycyl-tRNA synthetase alpha chain: BWI95_08660; glycyl-tRNA synthetase beta chain: BWI95_08665.
L-Histidine => L-Histidyl-tRNA(His). ATP + L-Histidine + tRNA(His) <=> AMP + Diphosphate + L-Histidyl-tRNA(His) (R03655, EC 6.1.1.21). Catalysed by histidyl-tRNA synthetase: BWI95_00295.
L-Isoleucine => L-Isoleucyl-tRNA(Ile). ATP + L-Isoleucine + tRNA(Ile) <=> AMP + Diphosphate + L-Isoleucyl-tRNA(Ile) (R03656, EC 6.1.1.5). Catalysed by isoleucyl-tRNA synthetase: BWI95_02115.
L-Leucine => L-Leucyl-tRNA. ATP + L-Leucine + tRNA(Leu) <=> AMP + Diphosphate + L-Leucyl-tRNA (R03657, EC 6.1.1.4). Catalysed by leucyl-tRNA synthetase: BWI95_12120.
L-Lysine => L-Lysyl-tRNA. ATP + L-Lysine + tRNA(Lys) <=> AMP + Diphosphate + L-Lysyl-tRNA (R03658, EC 6.1.1.6). Catalysed by lysyl-tRNA synthetase, class II: BWI95_06065.
L-Methionine => L-Methionyl-tRNA. ATP + L-Methionine + tRNA(Met) <=> AMP + Diphosphate + L-Methionyl-tRNA (R03659, EC 6.1.1.10). Catalysed by methionyl-tRNA synthetase: metG (BWI95_20420).
L-Methionyl-tRNA + 10-Formyltetrahydrofolate <=> Tetrahydrofolate + N-Formylmethionyl-tRNA (R03940, EC 2.1.2.9). Catalysed by methionyl-tRNA formyltransferase: BWI95_09965.
L-Phenylalanine => L-Phenylalanyl-tRNA(Phe). ATP + L-Phenylalanine + tRNA(Phe) <=> AMP + Diphosphate + L-Phenylalanyl-tRNA(Phe) (R03660, EC 6.1.1.20). Catalysed by phenylalanyl-tRNA synthetase alpha chain: BWI95_15185; phenylalanyl-tRNA synthetase beta chain: BWI95_15190.
L-Proline => L-Prolyl-tRNA(Pro). ATP + L-Proline + tRNA(Pro) <=> AMP + Diphosphate + L-Prolyl-tRNA(Pro) (R03661, EC 6.1.1.15). Catalysed by prolyl-tRNA synthetase: BWI95_01365.
L-Serine => L-Seryl-tRNA(Ser). ATP + L-Serine + tRNA(Ser) <=> AMP + Diphosphate + L-Seryl-tRNA(Ser) (R03662, EC 6.1.1.11). Catalysed by seryl-tRNA synthetase: BWI95_13375.
L-Threonine => L-Threonyl-tRNA(Thr). ATP + L-Threonine + tRNA(Thr) <=> AMP + Diphosphate + L-Threonyl-tRNA(Thr) (R03663, EC 6.1.1.3). Catalysed by threonyl-tRNA synthetase: BWI95_15160.
L-Tryptophan => L-Tryptophanyl-tRNA(Trp). ATP + L-Tryptophan + tRNA(Trp) <=> AMP + Diphosphate + L-Tryptophanyl-tRNA(Trp) (R03664, EC 6.1.1.2). Catalysed by tryptophanyl-tRNA synthetase: BWI95_09585.
L-Valine => L-Valyl-tRNA(Val). ATP + L-Valine + tRNA(Val) <=> AMP + Diphosphate + L-Valyl-tRNA(Val) (R03665, EC 6.1.1.9). Catalysed by valyl-tRNA synthetase: BWI95_02940.
L-Aspartate => L-Aspartyl-tRNA(Asp). tRNA(Asp) + L-Aspartate + ATP <=> L-Aspartyl-tRNA(Asp) + Diphosphate + AMP (R05577, EC 6.1.1.12). Catalysed by aspartyl-tRNA synthetase: BWI95_19140.
L-Glutamate => L-Glutamyl-tRNA(Glu). tRNA(Glu) + L-Glutamate + ATP <=> L-Glutamyl-tRNA(Glu) + Diphosphate + AMP (R05578, EC 6.1.1.17). Catalysed by glutamyl-tRNA synthetase: BWI95_21805.
L-Serine => L-Seryl-tRNA(Sec). ATP + L-Serine + tRNA(Sec) <=> AMP + Diphosphate + L-Seryl-tRNA(Sec) (R08218, EC 6.1.1.11). Catalysed by seryl-tRNA synthetase: BWI95_13375.
L-Seryl-tRNA(Sec) => L-Selenocysteinyl-tRNA(Sec). L-Seryl-tRNA(Sec) + Selenophosphoric acid <=> L-Selenocysteinyl-tRNA(Sec) + Orthophosphate (R08219, EC 2.9.1.1). Catalysed by L-seryl-tRNA(Ser) seleniumtransferase: BWI95_03040, BWI95_08580.

## Other genes on the map
BWI95_00845: tRNA-Ala [K14218]
BWI95_01320: tRNA-Ala [K14218]
BWI95_10015: tRNA-Ala [K14218]
BWI95_21715: tRNA-Ala [K14218]
BWI95_21720: tRNA-Ala [K14218]
BWI95_23035: tRNA-Ala [K14218]
BWI95_05095: tRNA-Arg [K14219]
BWI95_05100: tRNA-Arg [K14219]
BWI95_05105: tRNA-Arg [K14219]
BWI95_05110: tRNA-Arg [K14219]
BWI95_11640: tRNA-Arg [K14219]
BWI95_21320: tRNA-Arg [K14219]
BWI95_22835: tRNA-Arg [K14219]
BWI95_19765: tRNA-Asn [K14220]
BWI95_19805: tRNA-Asn [K14220]
BWI95_19850: tRNA-Asn [K14220]
BWI95_19860: tRNA-Asn [K14220]
BWI95_10030: tRNA-Asp [K14221]
BWI95_10085: tRNA-Asp [K14221]
BWI95_23020: tRNA-Asp [K14221]
BWI95_19370: tRNA-Cys [K14222]
BWI95_12185: tRNA-Gln [K14223]
BWI95_12190: tRNA-Gln [K14223]
BWI95_12200: tRNA-Gln [K14223]
BWI95_12205: tRNA-Gln [K14223]
BWI95_00630: tRNA-Glu [K14224]
BWI95_04270: tRNA-Glu [K14224]
BWI95_07725: tRNA-Glu [K14224]
BWI95_00805: tRNA-Gly [K14225]
BWI95_03405: tRNA-Gly [K14225]
BWI95_03410: tRNA-Gly [K14225]
BWI95_03415: tRNA-Gly [K14225]
BWI95_06055: tRNA-Gly [K14225]
BWI95_19375: tRNA-Gly [K14225]
BWI95_22830: tRNA-His [K14226]
BWI95_00850: tRNA-Ile [K14227]
BWI95_01325: tRNA-Ile [K14227]
BWI95_23040: tRNA-Ile [K14227]
BWI95_02375: tRNA-Leu [K14228]
BWI95_02380: tRNA-Leu [K14228]
BWI95_02385: tRNA-Leu [K14228]
BWI95_02890: tRNA-Leu [K14228]
BWI95_07270: tRNA-Leu [K14228]
BWI95_12210: tRNA-Leu [K14228]
BWI95_19365: tRNA-Leu [K14228]
BWI95_22825: tRNA-Leu [K14228]
BWI95_12475: tRNA-Lys [K14229]
BWI95_12485: tRNA-Lys [K14229]
BWI95_12490: tRNA-Lys [K14229]
BWI95_12495: tRNA-Lys [K14229]
BWI95_21825: tRNA-Lys [K14229]
BWI95_05610: tRNA-Met [K14230]
BWI95_05615: tRNA-Met [K14230]
BWI95_06885: tRNA-Met [K14230]
BWI95_07260: tRNA-Met [K14230]
BWI95_12195: tRNA-Met [K14230]
BWI95_12215: tRNA-Met [K14230]
BWI95_03580: tRNA-Phe [K14231]
BWI95_06445: tRNA-Phe [K14231]
BWI95_08785: tRNA-Pro [K14232]
BWI95_20785: tRNA-Pro [K14232]
BWI95_22820: tRNA-Pro [K14232]
BWI95_05115: tRNA-Ser [K14233]
BWI95_13705: tRNA-Ser [K14233]
BWI95_13955: tRNA-Ser [K14233]
BWI95_13965: tRNA-Ser [K14233]
BWI95_19755: tRNA-Ser [K14233]
BWI95_00800: tRNA-Thr [K14234]
BWI95_00815: tRNA-Thr [K14234]
BWI95_07710: tRNA-Thr [K14234]
BWI95_10400: tRNA-Thr [K14234]
BWI95_23015: tRNA-Trp [K14235]
BWI95_00810: tRNA-Tyr [K14236]
BWI95_17605: tRNA-Tyr [K14236]
BWI95_17615: tRNA-Tyr [K14236]
BWI95_12480: tRNA-Val [K14237]
BWI95_15355: tRNA-Val [K14237]
BWI95_15360: tRNA-Val [K14237]
BWI95_21810: tRNA-Val [K14237]
BWI95_21815: tRNA-Val [K14237]
BWI95_21820: tRNA-Val [K14237]
BWI95_08285: tRNA-Sec [K14238]
